# DNA replication - Lacticaseibacillus rhamnosus GG
KEGG pathway lrh03030
Organism: Lacticaseibacillus rhamnosus GG (Prokaryotes > Bacteria > Bacilli > Lacticaseibacillus)
Derived from the reference map by orthology, which does not show that the pathway is active here.
Class: Genetic Information Processing > Replication and repair

A complex network of interacting proteins and enzymes is required for DNA replication. Generally, DNA replication follows a multistep enzymatic pathway. At the DNA replication fork, a DNA helicase (DnaB or MCM complex) precedes the DNA synthetic machinery and unwinds the duplex parental DNA in cooperation with the SSB or RPA. On the leading strand, replication occurs continuously in a 5 to 3 direction, whereas on the lagging strand, DNA replication occurs discontinuously by synthesis and joining of short Okazaki fragments. In prokaryotes, the leading strand replication apparatus consists of a DNA polymerase (pol III core), a sliding clamp (beta), and a clamp loader (gamma delta complex). The DNA primase (DnaG) is needed to form RNA primers. Normally, during replication of the lagging-strand DNA template, an RNA primer is removed either by an RNase H or by the 5 to 3 exonuclease activity of DNA pol I, and the DNA ligase joins the Okazaki fragments. In eukaryotes, three DNA polymerases (alpha, delta, and epsilon) have been identified. DNA primase forms a permanent complex with DNA polymerase alpha. PCNA and RFC function as a clamp and a clamp loader. FEN 1 and RNase H1 remove the RNA from the Okazaki fragments and DNA ligase I joins the DNA.

## Genes
- dnaQ (LGG_00963): DNA polymerase III epsilon subunit [K02342; EC 2.7.7.7]
- dnaE (LGG_01373): DNA polymerase III, alpha subunit [K02337; EC 2.7.7.7]
- polC (LGG_01617): DNA polymerase III alpha subunit [K03763; EC 2.7.7.7]
- dnaX (LGG_02266): DNA polymerase III gamma and tau subunits [K02343; EC 2.7.7.7]
- holB (LGG_02260): DNA polymerase III, delta subunit [K02341; EC 2.7.7.7]
- holA (LGG_01336): DNA polymerase III, delta subunit [K02340; EC 2.7.7.7]
- dnaN (LGG_00002): DNA polymerase III, beta subunit [K02338; EC 2.7.7.7]
- dnaB (LGG_00123): Replicative DNA helicase [K02314; EC 5.6.2.3]
- dnaG (LGG_01512): DNA primase [K02316; EC 2.7.7.101]
- ssb1 (LGG_00010): Single-stranded DNA-binding protein [K03111]
- ssb2 (LGG_00012): Single-stranded DNA-binding protein [K03111]
- ssb3 (LGG_01107): Single-stranded DNA-binding protein [K03111]
- ssb4 (LGG_01541): Single-stranded DNA-binding protein [K03111]
- rnhA (LGG_01467): Ribonuclease HI [K03469; EC 3.1.26.4]
- rnhA (LGG_02637): Ribonuclease HI [K03469; EC 3.1.26.4]
- rnhB (LGG_01409): Ribonuclease HII [K03470; EC 3.1.26.4]
- polA (LGG_01761): DNA polymerase I [K02335; EC 2.7.7.7]
- ligA (LGG_01016): NAD-dependent DNA ligase [K01972; EC 6.5.1.2]
